Pathway: Biosynthesis of various plant secondary metabolites - Brevibacterium spongiae
KEGG pathway bspo00999
Organism: Brevibacterium spongiae (Prokaryotes > Bacteria > Actinomycetota > Brevibacterium)
Genes are placed on KEGG's reference pathway by orthology. The organism may not use every step.
Class: Metabolism > Biosynthesis of other secondary metabolites

## Reactions
  L-Methionine => S-Adenosyl-L-methionine. Orthophosphate + Diphosphate + S-Adenosyl-L-methionine <=> ATP + L-Methionine + H2O (R00177, EC 2.5.1.6). Catalysed by S-adenosylmethionine synthetase: metK (L1F31_10105).
  cis-beta-D-Glucosyl-2-hydroxycinnamate => cis-2-Hydroxycinnamate. cis-beta-D-Glucosyl-2-hydroxycinnamate + H2O <=> cis-2-Hydroxycinnamate + D-Glucose (R04998, EC 3.2.1.21). Catalysed by beta-glucosidase: L1F31_08705.

## Compounds on the reference map, across all species
S-Adenosyl-L-methionine; Acetyl-CoA; Oxaloacetate; L-Aspartate; L-Methionine; Phosphoenolpyruvate; L-Tryptophan; L-Phenylalanine; L-Tyrosine; Malonyl-CoA; Anthranilate; Agmatine; p-Coumaroyl-CoA; Chorismate; Prephenate; Caffeoyl-CoA; Geranylgeranyl diphosphate; Feruloyl-CoA; trans-Cinnamate; trans,trans-Farnesyl diphosphate; Indole; Shikimate; Coniferyl alcohol; Squalene; Bergaptol; Xanthotoxol; (S)-2,3-Epoxysqualene; 1-O-Galloyl-beta-D-glucose; 3-(2-Hydroxyphenyl)propanoate; Gallate; Scopolin; Bergapten; Scopoletin; trans-2-Hydroxycinnamate; Xanthotoxin; Isopimpinellin; Dihydrocoumarin; 3-Dehydroshikimate; 5-Hydroxyxanthotoxin; Indoleglycerol phosphate; p-Coumaroylagmatine; Pentagalloylglucose; DIMBOA-glucoside; trans-beta-D-Glucosyl-2-hydroxycinnamate; Nicotianamine; (+)-Pinoresinol; cis-2-Hydroxycinnamate; cis-beta-D-Glucosyl-2-hydroxycinnamate; Coumarin; Zeaxanthin; Dronabinol; Cannabidiol; Gramine; Hordatine A; Hordatine B; Crocetin; Crocin; beta-Amyrin; Echinocystic acid; Ginsenoside Rg1; Quillaic acid; Angelicin; Esculetin; Fraxetin; Marmesin; Psoralen; Scoparone; Umbelliferone; Deoxypodophyllotoxin; Dihydroanhydropodorhizol; Lariciresinol; Matairesinol; Cannabidiolic acid; Podophyllotoxin; 3-Hydroxyindolin-2-one; Indolin-2-one; 2'-Deoxymugineic acid; 3''-Deamino-3''-oxonicotianamine; Mugineic acid; 3-Epihydroxymugineic acid; 3-Epihydroxy-2'-deoxymugineic acid; HBOA; DIBOA; DIBOA-glucoside; Picrocrocin; Safranal; Oleanolic acid; trans-Crocetin (beta-D-glucosyl) (beta-D-gentibiosyl) ester; TRIBOA-glucoside; Isoscopoletin; Osthenol; Demethylsuberosin; Secoisolariciresinol; Feruloylagmatine; (+)-Columbianetin; Crocetin dialdehyde; (3S)-3-Hydroxycyclocitral; Dammarenediol-II; beta-D-Glucosyl crocetin; Bis(beta-D-glucosyl) crocetin; beta-D-Gentiobiosyl crocetin; Cannabigerolate; 3,5,7-Trioxododecanoyl-CoA; 2,4-Dihydroxy-6-pentylbenzoate; (-)-Lariciresinol; (-)-Pinoresinol; (+)-Secoisolariciresinol; Ginsenoside Rb1; Protopanaxadiol; Protopanaxatriol; Ginsenoside Rd; Ginsenoside Rg3; Ginsenoside F2; Ginsenoside F1; beta-Citraurin; Bursehernin; (-)-5'-Demethylyatein; Pluviatolide; 6-Hydroxyferuloyl-CoA; 3-(Aminomethyl)indole; (1H-Indol-3-yl)-N-methylmethanamine; Delta9-Tetrahydrocannabinolate; Sideretin; 2,4-Dihydroxycinnamoyl-CoA; Ginsenoside C-K; (20S)-Ginsenoside Rh2; Ginsenoside Rh1; Bergamottin; Epoxybergamottin; 6',7'-Dihydroxybergamottin; 3,5-Dehydroshikimate; 5,8-Dihydroxypsoralen; 8-Hydroxybergapten; 6,7,8-Trihydroxycoumarin; Quillaic acid 3-O-beta-D-glucuronide; Quillaic acid 3-O-beta-D-galactosyl-1,2-beta-D-glucuronide; Quillaic acid 3-O-beta-D-xylosyl-1,3-(beta-D-galactosyl-1,2)-beta-D-glucuronide; Quillaic acid 3-O-alpha-L-rhamnosyl-1,3-(beta-D-galactosyl-1,2)-beta-D-glucuronide; Quillaic acid 3-O-beta-D-xylosyl-1,3-(beta-D-galactosyl-1,2)-beta-D-glucuronide-28-O-beta-D-fucoside; Quillaic acid 3-O-alpha-L-rhamnosyl-1,3-(beta-D-galactosyl-1,2)-beta-D-glucuronide-28-O-beta-D-fucoside; Quillaic acid 3-O-beta-D-xylosyl-1,3-(beta-D-galactosyl-1,2)-beta-D-glucuronide-28-O-alpha-L-rhamnosyl-1,2-beta-D-fucoside; Quillaic acid 3-O-alpha-L-rhamnosyl-1,3-(beta-D-galactosyl-1,2)-beta-D-glucuronide-28-O-alpha-L-rhamnosyl-1,2-beta-D-fucoside; Quillaic acid 3-O-beta-D-xylosyl-1,3-(beta-D-galactosyl-1,2)-beta-D-glucuronide-28-O-beta-D-xylosyl-1,4-alpha-L-rhamnosyl-1,2-beta-D-fucoside; Quillaic acid 3-O-alpha-L-rhamnosyl-1,3-(beta-D-galactosyl-1,2)-beta-D-glucuronide-28-O-beta-D-xylosyl-1,4-alpha-L-rhamnosyl-1,2-beta-D-fucoside; Quillaic acid 3-O-beta-D-xylosyl-1,3-(beta-D-galactosyl-1,2)-beta-D-glucuronide-28-O-beta-D-xylosyl-1,3-beta-D-xylosyl-1,4-alpha-L-rhamnosyl-1,2-beta-D-fucoside; Quillaic acid 3-O-alpha-L-rhamnosyl-1,3-(beta-D-galactosyl-1,2)-beta-D-glucuronide-28-O-beta-D-xylosyl-1,3-beta-D-xylosyl-1,4-alpha-L-rhamnosyl-1,2-beta-D-fucoside; Quillaic acid 3-O-beta-D-xylosyl-1,3-(beta-D-galactosyl-1,2)-beta-D-glucuronide-28-O-beta-D-apiosyl-1,3-beta-D-xylosyl-1,4-alpha-L-rhamnosyl-1,2-beta-D-fucoside; Quillaic acid 3-O-alpha-L-rhamnosyl-1,3-(beta-D-galactosyl-1,2)-beta-D-glucuronide-28-O-beta-D-apiosyl-1,3-beta-D-xylosyl-1,4-alpha-L-rhamnosyl-1,2-beta-D-fucoside; Quillaic acid 3-O-beta-D-xylosyl-1,3-(beta-D-galactosyl-1,2)-beta-D-glucuronide 28-O-beta-D-apiosyl-1,3-beta-D-xylosyl-1,4-(beta-D-glucosyl-1,3)-alpha-L-rhamnosyl-1,2-(alpha-L-rhamnosyl-1,3)-4-O-acetyl-beta-D-fucoside

## Related pathways
  Glycolysis / Gluconeogenesis; Citrate cycle (TCA cycle); Cysteine and methionine metabolism; Phenylalanine, tyrosine and tryptophan biosynthesis; Terpenoid backbone biosynthesis
